EMBL GEMs Mycobacterium marinum E11: Other Amino Acid Metabolism
Organism: Mycobacterium marinum E11
5 reactions and 7 genes.
The model file names no subsystems; reactions are grouped by the subsystem or pathway that their identifiers have in BiGG, VMH, KEGG or MetaCyc, so a group may be only a fragment of its pathway.

1. Amidase, EC 3.5.1.4
   H2O + Acetamide → Acetate + Ammonium  (cytosol)
   Genes: MMARE11_RS17690

2. Choline dehydrogenase, EC 1.1.1.1
   Choline + NAD+ → Betaine aldehyde + H+ + NADH  (cytosol)
   Genes: MMARE11_RS14195 or MMARE11_RS19605 or adhE

3. D amino acid oxidase, EC 1.4.3.3
   D-Alanine + H2O + O2 → Hydrogen peroxide + Ammonium + Pyruvate  (cytosol)
   Genes: MMARE11_RS13430

4. G glutamyltransferase, EC 2.3.2.2
   L-Alanine + Reduced glutathione → Cys-Gly + 5 L Glutamyl L alanine  (cytosol)
   Genes: ggt and MMARE11_RS23450

5. NH4OH dissociation
   H+ + Ammonium hydroxide ⇌ H2O + Ammonium  (cytosol)